A KEGG organism pathway
Organism: Chromobacterium rhizoryzae (Prokaryotes > Bacteria > Betaproteobacteria > Chromobacterium)
The steps and any description are KEGG's general ones. This genome's genes are matched to them by orthology.

[Reaction sequence 1]
1) Pyruvate + Thiamin diphosphate => 2-(alpha-Hydroxyethyl)thiamine diphosphate. Pyruvate + Thiamin diphosphate <=> 2-(alpha-Hydroxyethyl)thiamine diphosphate + CO2 (R00014, EC 1.2.4.1). Catalysed by pyruvate dehydrogenase E1 component: aceE (D1345_21410).
2) 2-(alpha-Hydroxyethyl)thiamine diphosphate + Enzyme N6-(lipoyl)lysine <=> [Dihydrolipoyllysine-residue acetyltransferase] S-acetyldihydrolipoyllysine + Thiamin diphosphate (R03270, EC 1.2.4.1). Catalysed by pyruvate dehydrogenase E1 component: aceE.
3) [Dihydrolipoyllysine-residue acetyltransferase] S-acetyldihydrolipoyllysine <=> Acetyl-CoA + Enzyme N6-(dihydrolipoyl)lysine. Acetyl-CoA + Enzyme N6-(dihydrolipoyl)lysine <=> CoA + [Dihydrolipoyllysine-residue acetyltransferase] S-acetyldihydrolipoyllysine (R02569, EC 2.3.1.12). Catalysed by pyruvate dehydrogenase E2 component (dihydrolipoyllysine-residue acetyltransferase): aceF (D1345_21405).
* Alternative to steps 1-3: Pyruvate => Acetyl-CoA. Pyruvate + CoA + NAD+ <=> Acetyl-CoA + CO2 + NADH + H+ (R00209, EC 1.2.1.104). Catalysed by pyruvate dehydrogenase E1 component: aceE; dihydrolipoyl dehydrogenase: D1345_07865, lpdA (D1345_21400), lpdA (D1345_03830); pyruvate dehydrogenase E2 component (dihydrolipoyllysine-residue acetyltransferase): aceF.
4) Enzyme N6-(dihydrolipoyl)lysine <=> Enzyme N6-(lipoyl)lysine. Enzyme N6-(dihydrolipoyl)lysine + NAD+ <=> Enzyme N6-(lipoyl)lysine + NADH + H+ (R07618, EC 1.8.1.4). Catalysed by dihydrolipoyl dehydrogenase: D1345_07865, lpdA.

[Reaction sequence 2]
1) Acetyl-CoA <=> Acetyl phosphate. Acetyl-CoA + Orthophosphate <=> CoA + Acetyl phosphate (R00230, EC 2.3.1.8). Catalysed by phosphate acetyltransferase: D1345_03300; phosphate acetyltransferase: D1345_13470, D1345_15550.
2) Acetyl phosphate <=> Acetate. ATP + Acetate <=> ADP + Acetyl phosphate (R00315, EC 2.7.2.1). Catalysed by acetate kinase: D1345_13475, D1345_03295.

[Reaction sequence 3]
1) Phosphoenolpyruvate + CO2 => Oxaloacetate. Orthophosphate + Oxaloacetate <=> H2O + Phosphoenolpyruvate + CO2 (R00345, EC 4.1.1.31). Catalysed by phosphoenolpyruvate carboxylase: D1345_21760.
2) Oxaloacetate <=> (S)-Malate. (S)-Malate + NAD+ <=> Oxaloacetate + NADH + H+ (R00342, EC 1.1.1.37). Catalysed by malate dehydrogenase: D1345_03775.

[Further reactions]
* (S)-Malate <=> Pyruvate + CO2. (S)-Malate + NADP+ <=> Pyruvate + CO2 + NADPH + H+ (R00216, EC 1.1.1.40). Catalysed by malate dehydrogenase (oxaloacetate-decarboxylating)(NADP+): D1345_02675.
* Pyruvate <=> Phosphoenolpyruvate. ATP + Pyruvate + H2O <=> AMP + Phosphoenolpyruvate + Orthophosphate (R00199, EC 2.7.9.2). Catalysed by pyruvate, water dikinase: D1345_03465.
* Phosphoenolpyruvate => Pyruvate. ATP + Pyruvate <=> ADP + Phosphoenolpyruvate (R00200, EC 2.7.1.40). Catalysed by pyruvate kinase: pyk (D1345_22670).
* Acetyl-CoA + Formate <=> Pyruvate. Acetyl-CoA + Formate <=> CoA + Pyruvate (R00212, EC 2.3.1.54). Catalysed by formate C-acetyltransferase: pflB (D1345_13505).
* Acetate <=> Acetyl adenylate. ATP + Acetate <=> Diphosphate + Acetyl adenylate (R00316, EC 6.2.1.1). Catalysed by acetyl-CoA synthetase: acs (D1345_06780).
* Acetyl adenylate <=> Acetyl-CoA. Acetyl adenylate + CoA <=> AMP + Acetyl-CoA (R00236, EC 6.2.1.1). Catalysed by acetyl-CoA synthetase: acs.
* Acetyl-CoA => Acetoacetyl-CoA. 2 Acetyl-CoA <=> CoA + Acetoacetyl-CoA (R00238, EC 2.3.1.9). Catalysed by acetyl-CoA C-acetyltransferase: D1345_08250, D1345_09640.
* Acetyl-CoA => (S)-Malate. (S)-Malate + CoA <=> Acetyl-CoA + H2O + Glyoxylate (R00472, EC 2.3.3.9). Catalysed by malate synthase: D1345_04435.
* Acetyl-CoA => Malonyl-CoA. ATP + Acetyl-CoA + HCO3- <=> ADP + Orthophosphate + Malonyl-CoA (R00742, EC 6.4.1.2). Catalysed by acetyl-CoA carboxylase, biotin carboxylase subunit: accC (D1345_03255); acetyl-CoA carboxylase carboxyl transferase subunit alpha: D1345_13905; acetyl-CoA carboxylase carboxyl transferase subunit beta: D1345_08070; acetyl-CoA carboxylase biotin carboxyl carrier protein: D1345_03250; acetyl-CoA/propionyl-CoA/long-chain acyl-CoA carboxylase, biotin carboxylase, biotin carboxyl carrier protein: D1345_18115.
* Acetyl-CoA => alpha-Isopropylmalate. alpha-Isopropylmalate + CoA <=> Acetyl-CoA + 3-Methyl-2-oxobutanoic acid + H2O (R01213, EC 2.3.3.13). Catalysed by 2-isopropylmalate synthase: D1345_21130.
* (R)-Lactate => Pyruvate. (R)-Lactate + Acceptor <=> Pyruvate + Reduced acceptor (R00297, EC 1.1.99.6). Catalysed by D-lactate dehydrogenase: D1345_14785.
* (R)-Lactate <=> Pyruvate. (R)-Lactate + NAD+ <=> Pyruvate + NADH + H+ (R00704, EC 1.1.1.28). Catalysed by D-lactate dehydrogenase: D1345_17375.
* Phosphoenolpyruvate => Pyruvate. Nucleoside triphosphate + Pyruvate <=> NDP + Phosphoenolpyruvate (R02320, EC 2.7.1.40). Catalysed by pyruvate kinase: pyk.
* (S)-Malate <=> Fumarate. (S)-Malate <=> Fumarate + H2O (R01082, EC 4.2.1.2). Catalysed by fumarate hydratase, class I: D1345_05795; fumarate hydratase, class II: fumC (D1345_08955).
* Fumarate => Succinate. Quinone + Succinate <=> Hydroquinone + Fumarate (R02164, EC 1.3.5.1). Catalysed by succinate dehydrogenase flavoprotein subunit: D1345_15105; succinate dehydrogenase iron-sulfur subunit: D1345_15100; succinate dehydrogenase subunit C: D1345_15095; succinate dehydrogenase subunit D: frdD (D1345_15090).
* Acetaldehyde <=> Acetyl-CoA. Acetaldehyde + CoA + NAD+ <=> Acetyl-CoA + NADH + H+ (R00228, EC 1.2.1.10). Catalysed by acetaldehyde dehydrogenase / alcohol dehydrogenase: D1345_04050; acetaldehyde dehydrogenase: D1345_11520.
* Acetaldehyde <=> Acetate. Acetaldehyde + NADP+ + H2O <=> Acetate + NADPH + H+ (R00711, EC 1.2.1.-). Catalysed by aldehyde dehydrogenase: D1345_10230.
* Ethanol <=> Acetaldehyde. Ethanol + NAD+ <=> Acetaldehyde + NADH + H+ (R00754, EC 1.1.1.1). Catalysed by S-(hydroxymethyl)glutathione dehydrogenase / alcohol dehydrogenase: D1345_20275; acetaldehyde dehydrogenase / alcohol dehydrogenase: D1345_04050; alcohol dehydrogenase: D1345_08650.
* (R)-S-Lactoylglutathione => (R)-Lactate. (R)-S-Lactoylglutathione + H2O <=> Glutathione + (R)-Lactate (R01736, EC 3.1.2.6). Catalysed by hydroxyacylglutathione hydrolase: gloB (D1345_17350), D1345_21655.
* (R)-S-Lactoylglutathione <=> Methylglyoxal. (R)-S-Lactoylglutathione <=> Glutathione + Methylglyoxal (R02530, EC 4.4.1.5). Catalysed by lactoylglutathione lyase: gloA (D1345_04595), gloA (D1345_15060), D1345_00530.

This pathway is Pyruvate metabolism - Chromobacterium rhizoryzae.
KEGG pathway crz00620
Class: Metabolism > Carbohydrate metabolism

[Modules complete in this genome]
* Phosphate acetyltransferase-acetate kinase pathway, acetyl-CoA => acetate (M00579)
* CAM (Crassulacean acid metabolism), dark (M00168)
* Pyruvate oxidation, pyruvate => acetyl-CoA (M00307)
